# Ribosome biogenesis in eukaryotes - Baudoinia panamericana
KEGG pathway bcom03008
Organism: Baudoinia panamericana (Eukaryotes > Fungi > Ascomycetes > Dothideomycetes)
Projected from a reference pathway through KEGG orthologs, so not all of it need apply to this organism.
Only part of this genome's gene assignments is listed here.
Class: Genetic Information Processing > Translation

## Genes
BAUCODRAFT_157940: hypothetical protein [K01164; EC 3.1.26.5]
BAUCODRAFT_72340: hypothetical protein [K03097; EC 2.7.11.1]
BAUCODRAFT_118459: hypothetical protein [K03115]
BAUCODRAFT_60817: hypothetical protein [K03115]
BAUCODRAFT_148064: hypothetical protein [K03264]
BAUCODRAFT_143637: hypothetical protein [K03538; EC 3.1.26.5]
BAUCODRAFT_35184: hypothetical protein [K03539; EC 3.1.26.5]
BAUCODRAFT_69163: hypothetical protein [K03685; EC 3.1.26.3]
BAUCODRAFT_230647: hypothetical protein [K06943]
BAUCODRAFT_36189: hypothetical protein [K07178; EC 2.7.11.1]
BAUCODRAFT_79372: hypothetical protein [K07179; EC 2.7.11.1]
BAUCODRAFT_304165: hypothetical protein [K07562]
BAUCODRAFT_30924: hypothetical protein [K07936]
BAUCODRAFT_536507: hypothetical protein [K11108]
BAUCODRAFT_145020: hypothetical protein [K11128]
BAUCODRAFT_55619: hypothetical protein [K11129]
BAUCODRAFT_150371: hypothetical protein [K11130]
BAUCODRAFT_121823: hypothetical protein [K11131; EC 5.4.99.-]
BAUCODRAFT_74862: hypothetical protein [K11883]
BAUCODRAFT_31133: hypothetical protein [K12845]
BAUCODRAFT_49884: hypothetical protein [K13288; EC 3.1.-.-]
BAUCODRAFT_35355: hypothetical protein [K14284]
BAUCODRAFT_329773: hypothetical protein [K14285]
BAUCODRAFT_460960: hypothetical protein [K14290]
BAUCODRAFT_72924: hypothetical protein [K14521; EC 2.3.1.-]
BAUCODRAFT_425308: hypothetical protein [K14526; EC 3.1.26.5]
BAUCODRAFT_576256: hypothetical protein [K14528; EC 3.1.26.5]
BAUCODRAFT_202569: hypothetical protein [K14530; EC 3.1.26.5]
BAUCODRAFT_106861: hypothetical protein [K14532]
BAUCODRAFT_31822: hypothetical protein [K14536; EC 3.6.5.-]
BAUCODRAFT_111832: hypothetical protein [K14537]
BAUCODRAFT_205265: hypothetical protein [K14538]
BAUCODRAFT_68768: hypothetical protein [K14539; EC 3.6.1.-]
BAUCODRAFT_102852: hypothetical protein [K14544]
BAUCODRAFT_398881: hypothetical protein [K14545]
BAUCODRAFT_35179: hypothetical protein [K14546]
BAUCODRAFT_73920: hypothetical protein [K14548]
BAUCODRAFT_287415: hypothetical protein [K14549]
BAUCODRAFT_38104: hypothetical protein [K14550]
BAUCODRAFT_125669: hypothetical protein [K14552]
BAUCODRAFT_148911: hypothetical protein [K14553]
BAUCODRAFT_37557: hypothetical protein [K14554]
BAUCODRAFT_39412: hypothetical protein [K14555]
BAUCODRAFT_536540: hypothetical protein [K14556]
BAUCODRAFT_51792: hypothetical protein [K14557]
BAUCODRAFT_150474: hypothetical protein [K14558]
BAUCODRAFT_33465: hypothetical protein [K14559]
BAUCODRAFT_123102: hypothetical protein [K14560]
BAUCODRAFT_65326: hypothetical protein [K14561]
BAUCODRAFT_38375: hypothetical protein [K14563; EC 2.1.1.-]
BAUCODRAFT_30547: hypothetical protein [K14564]
BAUCODRAFT_181487: hypothetical protein [K14565]
BAUCODRAFT_80104: hypothetical protein [K14566]
BAUCODRAFT_430784: hypothetical protein [K14567]
BAUCODRAFT_64183: hypothetical protein [K14568; EC 2.1.1.260]
BAUCODRAFT_70665: hypothetical protein [K14569]
BAUCODRAFT_36908: hypothetical protein [K14570; EC 3.1.-.-]
BAUCODRAFT_52429: hypothetical protein [K14570; EC 3.1.-.-]
BAUCODRAFT_128259: hypothetical protein [K14571]
BAUCODRAFT_154694: hypothetical protein [K14572]
BAUCODRAFT_118813: hypothetical protein [K14573]
BAUCODRAFT_126209: hypothetical protein [K14574]
BAUCODRAFT_114322: hypothetical protein [K14575]
BAUCODRAFT_146714: hypothetical protein [K14758; EC 2.7.11.1]
BAUCODRAFT_121431: hypothetical protein [K18532; EC 2.7.4.3]
